Methionine Metabolism in Streptomyces albus subsp albus NRRL B 1811
Subsystem of EMBL GEMs Streptomyces albus subsp albus NRRL B 1811, a genome-scale metabolic model of Streptomyces albus subsp albus NRRL B 1811. It holds 20 reactions and 13 genes.
The model file names no subsystems; reactions are grouped by the subsystem or pathway that their identifiers have in BiGG, VMH, KEGG or MetaCyc, so a group may be only a fragment of its pathway.

1. Homoserine O trans acetylase, EC 2.3.1.31
   Acetyl-CoA + L-Homoserine ⇌ CoA + O Acetyl L homoserine  (cytosol)

2. O acetylhomoserine  thiol  lyase, EC 2.5.1.49
   Hydrogen sulfide + O Acetyl L homoserine → Acetate + H+ + L-Homocysteine  (cytosol)
   Genes: WP_033229710.1

3. Adenosylhomocysteinase, EC 3.3.1.1
   S-Adenosyl-L-homocysteine + H2O ⇌ Adenosine + L-Homocysteine  (cytosol)
   Genes: ahcY

4. Cystathionine beta synthase, EC 4.2.1.22
   L-Homocysteine + L-Serine → L-Cystathionine + H2O  (cytosol)
   Genes: WP_016472696.1

5. Cystathionine g lyase, EC 4.4.1.1
   L-Cystathionine + H2O → 2-Oxobutanoate + L-Cysteine + Ammonium  (cytosol)
   Genes: NR995_RS16325

6. Metb1, EC 2.5.1.48
   L-Cysteine + O Acetyl L homoserine → Acetate + L-Cystathionine + H+  (cytosol)
   Genes: WP_033229710.1

7. Cystathionine b-lyase, EC 4.4.1.8
   L-Cystathionine + H2O → L-Homocysteine + Ammonium + Pyruvate  (cytosol)
   Genes: NR995_RS22290

8. Homocysteine S-methyltransferase, EC 2.1.1.10
   S-Adenosyl-L-methionine + L-Homocysteine → S-Adenosyl-L-homocysteine + H+ + L-Methionine  (cytosol)
   Genes: WP_016470423.1 or NR995_RS13630

9. Cytosine 5 methyltransferase, EC 2.1.1.37
   S-Adenosyl-L-methionine + Cytosine ⇌ S-Adenosyl-L-homocysteine + H+ + 5-Methylcytosine  (cytosol)

10. Methionine adenosyltransferase, EC 2.5.1.6
   ATP + H2O + L-Methionine → S-Adenosyl-L-methionine + Phosphate + Diphosphate  (cytosol)
   Genes: metK

11. Methionine g lyase, EC 4.4.1.11
   H2O + L-Methionine → 2-Oxobutanoate + Ammonium + Methanethiol  (cytosol)
   Genes: NR995_RS07080

12. Methionine oxidation (spontaneous)
   Hydrogen peroxide + L-Methionine → H2O + L-Methionine Sulfoxide  (cytosol)
   Genes: none (spontaneous)

13. L-methionine-S-oxide reductase, EC 1.8.4.14
   L-Methionine Sulfoxide + Reduced thioredoxin → H2O + L-Methionine + Oxidized thioredoxin  (cytosol)
   Genes: (WP_016469423.1 and trxA) or (WP_016469423.1 and trxA)

14. Methionine oxidation 2 (spontaneous)
   Hydrogen peroxide + L-Methionine → H2O + L-methionine-R-sulfoxide  (cytosol)
   Genes: none (spontaneous)

15. L-methionine-R-sulfoxide reductase, EC 1.8.4.14
   L-methionine-R-sulfoxide + Reduced thioredoxin → H2O + L-Methionine + Oxidized thioredoxin  (cytosol)
   Genes: WP_016470510.1

16. Methionine synthase, EC 2.1.1.13
   5-Methyltetrahydrofolate + L-Homocysteine → H+ + L-Methionine + 5,6,7,8-Tetrahydrofolate  (cytosol)
   Genes: metH

17. O-succinylhomoserine lyase (L-cysteine), EC 2.5.1.48
   L-Cysteine + O-Succinyl-L-homoserine → L-Cystathionine + H+ + Succinate  (cytosol)
   Genes: NR995_RS16325 or WP_033229710.1

18. Homoserine O-succinyltransferase, EC 2.3.1.46
   L-Homoserine + Succinyl-CoA → CoA + O-Succinyl-L-homoserine  (cytosol)

19. O-succinylhomoserine lyase (H2S), EC 2.5.1.48
   Hydrogen sulfide + O-Succinyl-L-homoserine → H+ + L-Homocysteine + Succinate  (cytosol)
   Genes: NR995_RS16325 or WP_033229710.1

20. O succinylhomoserine lyase  elimination   reversible, EC 4.2.99.9
   H2O + O-Succinyl-L-homoserine → 2-Oxobutanoate + H+ + Ammonium + Succinate  (cytosol)
   Genes: NR995_RS16325 or WP_033229710.1

Genes: ahcY, WP_033229710.1, NR995_RS16325, NR995_RS22290, WP_016472696.1, WP_016470423.1, NR995_RS13630, metK, NR995_RS07080, metH, WP_016469423.1, trxA, WP_016470510.1